L-histidine biosynthesis in Leuconostoc fallax

Class: Amino-acid biosynthesis. Proteins placed by automatic annotation (unreviewed entries).

Sub-pathway: L-histidine from 5-phospho-alpha-D-ribose 1-diphosphate
Step 1 of 9: ATP phosphoribosyltransferase (EC 2.4.2.17). Genes: hisG (C5L23_000190, A0A4R5N6P0)
  1-(5-phospho-beta-D-ribosyl)-ATP + diphosphate = 5-phospho-alpha-D-ribose 1-diphosphate + ATP [RHEA:18473]
Step 2 of 9: phosphoribosyl-ATP diphosphatase (EC 3.6.1.31). Genes: hisE (C5L23_000197, A0A4R5N7I6)
  1-(5-phospho-beta-D-ribosyl)-ATP + H2O = 1-(5-phospho-beta-D-ribosyl)-5'-AMP + diphosphate + H(+) [RHEA:22828]
Step 3 of 9: phosphoribosyl-AMP cyclohydrolase (EC 3.5.4.19); phosphoribosyl-ATP diphosphatase (EC 3.6.1.31). Genes: C5L23_000196 (A0A4R5N6G7)
  1-(5-phospho-beta-D-ribosyl)-5'-AMP + H2O = 1-(5-phospho-beta-D-ribosyl)-5-[(5-phospho-beta-D-ribosylamino)methylideneamino]imidazole-4-carboxamide [RHEA:20049]
  1-(5-phospho-beta-D-ribosyl)-ATP + H2O = 1-(5-phospho-beta-D-ribosyl)-5'-AMP + diphosphate + H(+) [RHEA:22828]
Step 4 of 9: 1-(5-phosphoribosyl)-5-[(5-phosphoribosylamino)methylideneamino]imidazole-4-carboxamide isomerase (EC 5.3.1.16). Genes: hisA (C5L23_000194, A0A4R5N6S5)
  1-(5-phospho-beta-D-ribosyl)-5-[(5-phospho-beta-D-ribosylamino)methylideneamino]imidazole-4-carboxamide = 5-[(5-phospho-1-deoxy-D-ribulos-1-ylimino)methylamino]-1-(5-phospho-beta-D-ribosyl)imidazole-4-carboxamide [RHEA:15469]
Step 5 of 9: imidazole glycerol-phosphate synthase (EC 4.3.2.10). Genes: hisF (C5L23_000195, A0A4R5N6H8)
  5-[(5-phospho-1-deoxy-D-ribulos-1-ylimino)methylamino]-1-(5-phospho-beta-D-ribosyl)imidazole-4-carboxamide + L-glutamine = D-erythro-1-(imidazol-4-yl)glycerol 3-phosphate + 5-amino-1-(5-phospho-beta-D-ribosyl)imidazole-4-carboxamide + L-glutamate + H(+) [RHEA:24793]
Step 5 of 9: imidazole glycerol-phosphate synthase (EC 4.3.2.10); glutaminase (EC 3.5.1.2). Genes: hisH (C5L23_000193, A0A4R5N781)
  5-[(5-phospho-1-deoxy-D-ribulos-1-ylimino)methylamino]-1-(5-phospho-beta-D-ribosyl)imidazole-4-carboxamide + L-glutamine = D-erythro-1-(imidazol-4-yl)glycerol 3-phosphate + 5-amino-1-(5-phospho-beta-D-ribosyl)imidazole-4-carboxamide + L-glutamate + H(+) [RHEA:24793]
  L-glutamine + H2O = L-glutamate + NH4(+) [RHEA:15889]
Step 6 of 9: imidazoleglycerol-phosphate dehydratase (EC 4.2.1.19). Genes: hisB (C5L23_000192, A0A4R5N6F5)
  D-erythro-1-(imidazol-4-yl)glycerol 3-phosphate = 3-(imidazol-4-yl)-2-oxopropyl phosphate + H2O [RHEA:11040]
Step 7 of 9: histidinol-phosphate transaminase (EC 2.6.1.9). Genes: hisC (C5L23_000198, A0A4R5N6I4)
  L-histidinol phosphate + 2-oxoglutarate = 3-(imidazol-4-yl)-2-oxopropyl phosphate + L-glutamate [RHEA:23744]
Step 8 of 9: histidinol-phosphatase (EC 3.1.3.15). Genes: C5L23_001577 (A0A4R5NBS6)
  L-histidinol phosphate + H2O = L-histidinol + phosphate [RHEA:14465]
Step 9 of 9: histidinol dehydrogenase (EC 1.1.1.23). Genes: hisD (C5L23_000191, A0A4V3A283)
  L-histidinol + 2 NAD(+) + H2O = L-histidine + 2 NADH + 3 H(+) [RHEA:20641]
